1-deoxy-D-xylulose 5-phosphate biosynthesis in Pannonibacter tanglangensis

Class: Metabolic intermediate biosynthesis. Proteins placed by automatic annotation (unreviewed entries).

Sub-pathway: 1-deoxy-D-xylulose 5-phosphate from D-glyceraldehyde 3-phosphate and pyruvate
Step 1 of 1: 1-deoxy-D-xylulose-5-phosphate synthase (EC 2.2.1.7). Genes: dxs (GWI72_00100, A0A7X5EYZ9), dxs (GWI72_11320, A0A7X5F319)
  D-glyceraldehyde 3-phosphate + pyruvate + H(+) = 1-deoxy-D-xylulose 5-phosphate + CO2 [RHEA:12605]
